A KEGG organism pathway
Organism: Nguyenibacter sp. L1 (Prokaryotes > Bacteria > Alphaproteobacteria > Nguyenibacter)
Genes are placed on KEGG's reference pathway by orthology. The organism may not use every step.

## Reaction sequence 1
Step 1: Pyruvate => (S)-2-Acetolactate. (S)-2-Acetolactate + CO2 <=> 2 Pyruvate (R00226, EC 2.2.1.6). Catalysed by acetolactate synthase I/II/III large subunit: ilvB (QN315_12410); acetolactate synthase I/III small subunit: ilvN (QN315_12415).
Step 2: (S)-2-Acetolactate <=> 3-Hydroxy-3-methyl-2-oxobutanoic acid (R05071, EC 1.1.1.86). Catalysed by ketol-acid reductoisomerase: ilvC (QN315_12420).
Step 3: 3-Hydroxy-3-methyl-2-oxobutanoic acid <=> (R)-2,3-Dihydroxy-3-methylbutanoate. (R)-2,3-Dihydroxy-3-methylbutanoate + NADP+ <=> 3-Hydroxy-3-methyl-2-oxobutanoic acid + NADPH + H+ (R04440, EC 1.1.1.86). Catalysed by ketol-acid reductoisomerase: ilvC.
  Alternative to steps 2-3: (S)-2-Acetolactate => (R)-2,3-Dihydroxy-3-methylbutanoate. (R)-2,3-Dihydroxy-3-methylbutanoate + NADP+ <=> (S)-2-Acetolactate + NADPH + H+ (R04439, EC 1.1.1.86). Catalysed by ketol-acid reductoisomerase: ilvC.
Step 4: (R)-2,3-Dihydroxy-3-methylbutanoate => 3-Methyl-2-oxobutanoic acid. (R)-2,3-Dihydroxy-3-methylbutanoate <=> 3-Methyl-2-oxobutanoic acid + H2O (R04441, EC 4.2.1.9). Catalysed by dihydroxy-acid dehydratase: ilvD (QN315_07125).
Step 5: 3-Methyl-2-oxobutanoic acid => L-Valine. L-Valine + 2-Oxoglutarate <=> 3-Methyl-2-oxobutanoic acid + L-Glutamate (R01214, EC 2.6.1.42). Catalysed by branched-chain amino acid aminotransferase: QN315_03455, QN315_11330.
Step 6: New starting compound: 2-Oxobutanoate => (S)-2-Aceto-2-hydroxybutanoate. Pyruvate + 2-Oxobutanoate <=> (S)-2-Aceto-2-hydroxybutanoate + CO2 (R08648, EC 2.2.1.6). Catalysed by acetolactate synthase I/II/III large subunit: ilvB; acetolactate synthase I/III small subunit: ilvN.
Step 7: (S)-2-Aceto-2-hydroxybutanoate <=> (R)-3-Hydroxy-3-methyl-2-oxopentanoate (R05069, EC 1.1.1.86). Catalysed by ketol-acid reductoisomerase: ilvC.
Step 8: (R)-3-Hydroxy-3-methyl-2-oxopentanoate <=> (R)-2,3-Dihydroxy-3-methylpentanoate. (R)-2,3-Dihydroxy-3-methylpentanoate + NADP+ <=> (R)-3-Hydroxy-3-methyl-2-oxopentanoate + NADPH + H+ (R05068, EC 1.1.1.86). Catalysed by ketol-acid reductoisomerase: ilvC.
Step 9: (R)-2,3-Dihydroxy-3-methylpentanoate => (S)-3-Methyl-2-oxopentanoic acid. (R)-2,3-Dihydroxy-3-methylpentanoate <=> (S)-3-Methyl-2-oxopentanoic acid + H2O (R05070, EC 4.2.1.9). Catalysed by dihydroxy-acid dehydratase: ilvD.
Step 10: (S)-3-Methyl-2-oxopentanoic acid => L-Isoleucine. L-Isoleucine + 2-Oxoglutarate <=> (S)-3-Methyl-2-oxopentanoic acid + L-Glutamate (R02199, EC 2.6.1.42). Catalysed by branched-chain amino acid aminotransferase: QN315_03455, QN315_11330.

## Reaction sequence 2
Step 1: 3-Methyl-2-oxobutanoic acid + Acetyl-CoA => alpha-Isopropylmalate. alpha-Isopropylmalate + CoA <=> Acetyl-CoA + 3-Methyl-2-oxobutanoic acid + H2O (R01213, EC 2.3.3.13). Catalysed by 2-isopropylmalate synthase: QN315_02770.
Step 2: alpha-Isopropylmalate <=> (2R,3S)-3-Isopropylmalate. alpha-Isopropylmalate <=> 2-Isopropylmaleate + H2O (R03968, EC 4.2.1.33). Catalysed by 3-isopropylmalate/(R)-2-methylmalate dehydratase large subunit: leuC (QN315_18340); 3-isopropylmalate/(R)-2-methylmalate dehydratase small subunit: leuD (QN315_18345). Then: (2R,3S)-3-Isopropylmalate <=> 2-Isopropylmaleate + H2O (R04001, EC 4.2.1.33). Catalysed by 3-isopropylmalate/(R)-2-methylmalate dehydratase large subunit: leuC; 3-isopropylmalate/(R)-2-methylmalate dehydratase small subunit: leuD.
Step 3: (2R,3S)-3-Isopropylmalate => 4-Methyl-2-oxopentanoate. (2R,3S)-3-Isopropylmalate + NAD+ <=> (2S)-2-Isopropyl-3-oxosuccinate + NADH + H+ (R04426, EC 1.1.1.85). Catalysed by 3-isopropylmalate dehydrogenase: leuB (QN315_18350). Then: 4-Methyl-2-oxopentanoate + CO2 <=> (2S)-2-Isopropyl-3-oxosuccinate (R01652). Non-enzymatic.

## Reaction sequence 3 (genes listed for only part of it)
Step 1: Pyruvate => (R)-2-Methylmalate. Reaction R07399. No gene is listed for this step.
Step 2: (R)-2-Methylmalate => 2-Methylmaleate. (R)-2-Methylmalate <=> 2-Methylmaleate + H2O (R03896, EC 4.2.1.35). Catalysed by 3-isopropylmalate/(R)-2-methylmalate dehydratase large subunit: leuC; 3-isopropylmalate/(R)-2-methylmalate dehydratase small subunit: leuD.
Step 3: 2-Methylmaleate => D-erythro-3-Methylmalate. 2-Methylmaleate + H2O <=> D-erythro-3-Methylmalate (R03898, EC 4.2.1.35). Catalysed by 3-isopropylmalate/(R)-2-methylmalate dehydratase large subunit: leuC; 3-isopropylmalate/(R)-2-methylmalate dehydratase small subunit: leuD.
Step 4: D-erythro-3-Methylmalate => 2-Oxobutanoate. 2-Oxobutanoate + CO2 + NADH + H+ <=> D-erythro-3-Methylmalate + NAD+ (R00994, EC 1.1.1.85). Catalysed by 3-isopropylmalate dehydrogenase: leuB.

## Further reactions
  L-Threonine => 2-Oxobutanoate. L-Threonine <=> 2-Oxobutanoate + Ammonia (R00996, EC 4.3.1.19). Catalysed by threonine dehydratase: QN315_16520.
  L-Leucine <=> 4-Methyl-2-oxopentanoate. L-Leucine + 2-Oxoglutarate <=> 4-Methyl-2-oxopentanoate + L-Glutamate (R01090, EC 2.6.1.42). Catalysed by branched-chain amino acid aminotransferase: QN315_03455, QN315_11330.

This pathway is Valine, leucine and isoleucine biosynthesis - Nguyenibacter sp. L1.
KEGG pathway ngu00290
Class: Metabolism > Amino acid metabolism

## Modules complete in this genome
  Valine/isoleucine biosynthesis, pyruvate => valine / 2-oxobutanoate => isoleucine (M00019)
  Isoleucine biosynthesis, threonine => 2-oxobutanoate => isoleucine (M00570)
  Leucine biosynthesis, 2-oxoisovalerate => 2-oxoisocaproate (M00432)
